Pathway: Selenocompound metabolism - Psychrobacter raelei
KEGG pathway prae00450
Organism: Psychrobacter raelei (Prokaryotes > Bacteria > other Gammaproteobacteria > Psychrobacter)
The steps and any description are KEGG's general ones. This genome's genes are matched to them by orthology.
Only part of this genome's gene assignments is listed here.
Class: Metabolism > Metabolism of other amino acids

Reactions:
* Selenate => Adenylyl selenate. ATP + Selenate <=> Diphosphate + Adenylyl selenate (R04929, EC 2.7.7.4). Catalysed by sulfate adenylyltransferase: sat (MN210_07375).
* Selenohomocysteine => L-Selenomethionine. Selenohomocysteine + 5-Methyltetrahydropteroyltri-L-glutamate <=> L-Selenomethionine + Tetrahydropteroyltri-L-glutamate (R09365, EC 2.1.1.13). Catalysed by 5-methyltetrahydrofolate--homocysteine methyltransferase: metH (MN210_04125).
* L-Selenomethionine => Selenomethionyl-tRNA(Met). ATP + L-Selenomethionine + tRNA(Met) <=> AMP + Diphosphate + Selenomethionyl-tRNA(Met) (R04773, EC 6.1.1.10). Catalysed by methionyl-tRNA synthetase: metG (MN210_11575).
* Selenite => Hydrogen selenide. Hydrogen selenide + 3 NADP+ + 3 H2O <=> Selenite + 3 NADPH + 5 H+ (R03596, EC 1.8.1.9). Catalysed by thioredoxin reductase (NADPH): trxB (MN210_04270).
* Methylselenic acid => Methaneselenol. 2 NADPH + 2 H+ + Methylselenic acid <=> 2 NADP+ + 2 H2O + Methaneselenol (R09372, EC 1.8.1.9). Catalysed by thioredoxin reductase (NADPH): trxB.
